3-deoxy-D-manno-octulosonate biosynthesis in Acetobacter vaccinii

Class: Carbohydrate biosynthesis. Proteins placed by automatic annotation (unreviewed entries).

Sub-pathway: 3-deoxy-D-manno-octulosonate from D-ribulose 5-phosphate
Step 2 of 3: 3-deoxy-8-phosphooctulonate synthase (EC 2.5.1.55). Genes: kdsA (FLP30_11730, A0A5C1YRT5)
  D-arabinose 5-phosphate + phosphoenolpyruvate + H2O = 3-deoxy-alpha-D-manno-2-octulosonate-8-phosphate + phosphate [RHEA:14053]
